Alanine, aspartate and glutamate metabolism in Pseudoxanthomonas winnipegensis
Subsystem of 2480810.8 (emmamglass/ProbioticsAndWomensHealth), a genome-scale metabolic model of Pseudoxanthomonas winnipegensis. It holds 21 reactions and 39 genes.
The model file names no subsystems; reactions are grouped by the subsystem or pathway that their identifiers have in BiGG, VMH, KEGG or MetaCyc, so a group may be only a fragment of its pathway.
Identifiers like psd:DSC_15505 are KEGG genes, often of other species, which seem to stand in for this genome's matching genes.

1. (S)-1-Pyrroline-5-Carboxylate:Nadp+ Oxidoreductase, EC 1.5.1.12
   1-Pyrroline-5-carboxylate + 2 H2O + NADP <-> NADPH + L-Glutamate + H+  (cytosol)
   Genes: psd:DSC_15505

2. Glutamate-Ammonia Ligase, EC 6.3.1.2
   NH3 + ATP + L-Glutamate -> L-Glutamine + ADP + Phosphate + H+  (cytosol)
   Genes: psd:DSC_07670 or psd:DSC_02050 or psd:DSC_07680

3. GLUN, EC 3.5.1.2, 3.5.1.38, 6.3.5.4
   H2O + L-Glutamine -> NH3 + L-Glutamate  (cytosol)
   Genes: psd:DSC_08730 or xhy:FZ025_18915 or haxi:HAALTHF_04080n or hht:F506_08165

4. L-Glutamate:NAD+ oxidoreductase (deaminating), EC 1.4.1.2, 1.4.1.3, 1.4.1.4
   H2O + NAD + L-Glutamate <-> NADH + NH3 + 2-Oxoglutarate + H+  (cytosol)
   Genes: zdf:AN401_08470 or com:CMT41_08700 or psd:DSC_08435

5. Glutamate Dehydrogenase 2, EC 1.4.1.3, 1.4.1.4
   H2O + NADP + L-Glutamate <-> NADPH + NH3 + 2-Oxoglutarate + H+  (cytosol)
   Genes: zdf:AN401_08470 or psd:DSC_02315 or psd:DSC_02310

6. GOGAT, EC 1.4.1.13
   NADP + 2 L-Glutamate <-> NADPH + 2-Oxoglutarate + L-Glutamine + H+  (cytosol)
   Genes: psd:DSC_02315 or psd:DSC_02310

7. 2-Oxoglutaramate amidohydrolase, EC 3.5.1.-, 3.5.1.111, 3.5.1.3
   2-Oxoglutaramate + H2O <-> NH3 + 2-Oxoglutarate  (cytosol)
   Genes: metz:METMT2_0184 or psd:DSC_09230 or lyg:C1N55_03870

8. ALT, EC 2.6.1.2
   2-Oxoglutarate + L-Alanine <-> Pyruvate + L-Glutamate  (cytosol)
   Genes: lhk:LHK_02491 or psd:DSC_00160

9. Alanine--Glyoxylate Aminotransferase, EC 2.6.1.44
   L-Alanine + Glyoxalate <-> Pyruvate + Glycine  (cytosol)
   Genes: ade:Adeh_2994

10. Glucosamine--Fructose-6-Phosphate Aminotransferase (Isomerizing), EC 2.6.1.16
   D-fructose-6-phosphate + L-Glutamine <-> D-Glucosamine phosphate + L-Glutamate  (cytosol)
   Genes: lfu:HR49_19875 or lfb:C1X05_09295 or red:roselon_00100 or xhy:FZ025_12375 or psd:DSC_14645

11. 1-Pyrroline-5-Carboxylate Dehydrogenase, EC 1.5.1.12
   2 H2O + NAD + 1-Pyrroline-5-carboxylate <-> NADH + L-Glutamate + H+  (cytosol)
   Genes: psd:DSC_15505

12. Gaba Transaminase, EC 2.6.1.19
   2-Oxoglutarate + GABA <-> L-Glutamate + 4-Oxobutanoate  (cytosol)
   Genes: xva:C7V42_21075

13. Succinate-Semialdehyde Dehydrogenase (Nad(P)+), EC 1.2.1.16, 1.2.1.79
   4-Oxobutanoate + H2O + NADP <-> NADPH + Succinate + 2 H+  (cytosol)
   Genes: psd:DSC_07725 or xal:XALC_1048

14. Succinate-semialdehyde dehydrogenase, EC 1.2.1.16, 1.2.1.24
   H2O + NAD + 4-Oxobutanoate <-> NADH + Succinate + 2 H+  (cytosol)
   Genes: psd:DSC_07725 or xal:XALC_1048

15. AS, EC 6.3.5.4
   H2O + ATP + L-Aspartate + L-Glutamine -> PPi + AMP + L-Glutamate + 2 H+ + L-Asparagine  (cytosol)
   Genes: dtx:ATSB10_15070 or psd:DSC_11125

16. ASNN, EC 3.5.1.1, 3.5.1.38
   L-Asparagine + H2O -> L-Aspartate + NH3  (cytosol)
   Genes: slau:SLA_1544 or grw:FTO74_03670 or ftn:FTN_0588 or psd:DSC_12985 or oan:Oant_0630 or vbh:CMV30_12820 or hht:F506_08165

17. L-Aspartate ammonia-lyase, EC 3.5.1.38, 4.3.1.1
   L-Aspartate <-> NH3 + Fumarate  (cytosol)
   Genes: nev:NTE_00759

18. 2-(Nomega-L-arginino)succinate arginine-lyase (fumarate-forming), EC 4.3.2.1
   L-Argininosuccinate <-> L-Arginine + Fumarate  (cytosol)
   Genes: xsa:SB85_18555

19. Aspartate Racemase, EC 5.1.1.13
   L-Aspartate <-> D-Aspartate  (cytosol)
   Genes: psd:DSC_11400

20. ARGSS, EC 6.3.4.5
   ATP + L-Aspartate + Citrulline -> PPi + AMP + 2 H+ + L-Argininosuccinate  (cytosol)
   Genes: xsa:SB85_18585

21. 2-Oxosuccinamate amidohydrolase, EC 3.5.1.-, 3.5.1.3
   2-Oxosuccinamate + H2O <-> NH3 + Oxaloacetate  (cytosol)
   Genes: metz:METMT2_0184 or psd:DSC_09230 or lyg:C1N55_03870

Genes: psd:DSC_07670, psd:DSC_02050, psd:DSC_07680, zdf:AN401_08470, com:CMT41_08700, psd:DSC_08435, psd:DSC_02315, psd:DSC_02310, psd:DSC_08730, xhy:FZ025_18915, haxi:HAALTHF_04080n, hht:F506_08165, lfu:HR49_19875, lfb:C1X05_09295, red:roselon_00100, xhy:FZ025_12375, psd:DSC_14645, slau:SLA_1544, grw:FTO74_03670, ftn:FTN_0588, psd:DSC_12985, oan:Oant_0630, vbh:CMV30_12820, psd:DSC_07725, xal:XALC_1048, psd:DSC_15505, dtx:ATSB10_15070, psd:DSC_11125, nev:NTE_00759, metz:METMT2_0184, psd:DSC_09230, lyg:C1N55_03870, psd:DSC_11400, xsa:SB85_18555, lhk:LHK_02491, psd:DSC_00160, xva:C7V42_21075, ade:Adeh_2994, xsa:SB85_18585